GMP biosynthesis via salvage pathway in Vibrio sinaloensis DSM 21326

Class: Purine metabolism. Proteins placed by automatic annotation (unreviewed entries).

Sub-pathway: GMP from guanine
Step 1 of 1: hypoxanthine phosphoribosyltransferase (EC 2.4.2.8); xanthine phosphoribosyltransferase (EC 2.4.2.22). Genes: gpt (VISI1226_07957, E8M7M7)
  GMP + diphosphate = guanine + 5-phospho-alpha-D-ribose 1-diphosphate [RHEA:25424]
  IMP + diphosphate = hypoxanthine + 5-phospho-alpha-D-ribose 1-diphosphate [RHEA:17973]
  XMP + diphosphate = xanthine + 5-phospho-alpha-D-ribose 1-diphosphate [RHEA:10800]

Not placed at a step:
Member: inosine kinase (EC 2.7.1.73). Genes: gsk (VISI1226_15918, E8M5P1), gsk (VISI1226_18171, E8M7B5)
  guanosine + ATP = GMP + ADP + H(+) [RHEA:27710]
  inosine + ATP = IMP + ADP + H(+) [RHEA:21140]
